Arginine biosynthesis - Histophilus somni 2336
KEGG pathway hsm00220
Organism: Histophilus somni 2336 (Prokaryotes > Bacteria > other Gammaproteobacteria > Histophilus)
Derived from the reference map by orthology, which does not show that the pathway is active here.
Class: Metabolism > Amino acid metabolism

[Ornithine-ammonia cycle (module M00978, partly present)]
1) Ammonia => L-Glutamine. ATP + L-Glutamate + Ammonia <=> ADP + Orthophosphate + L-Glutamine (R00253, EC 6.3.1.2). Catalysed by glutamine synthetase: HSM_0743.
2) L-Glutamine => Carbamoyl phosphate. Reaction R00575. No gene is listed for this step.
3) Carbamoyl phosphate => L-Citrulline. Reaction R01398. No gene is listed for this step.
4) L-Citrulline => N-(L-Arginino)succinate. ATP + L-Citrulline + L-Aspartate <=> AMP + Diphosphate + N-(L-Arginino)succinate (R01954, EC 6.3.4.5). Catalysed by argininosuccinate synthase: HSM_0253.
5) N-(L-Arginino)succinate => L-Arginine. N-(L-Arginino)succinate <=> Fumarate + L-Arginine (R01086, EC 4.3.2.1). Catalysed by argininosuccinate lyase: HSM_1103.
6) L-Arginine => CO2 + Ammonia. Reaction R13308. No gene is listed for this step.

[Further reactions]
* L-Glutamate <=> Ammonia. L-Glutamate + NADP+ + H2O <=> 2-Oxoglutarate + Ammonia + NADPH + H+ (R00248, EC 1.4.1.4). Catalysed by glutamate dehydrogenase (NADP+): HSM_0283.
* 2-Oxoglutarate => L-Glutamate. L-Alanine + 2-Oxoglutarate <=> Pyruvate + L-Glutamate (R00258, EC 2.6.1.2). Catalysed by alanine-synthesizing transaminase: HSM_0970.
* 2-Oxoglutarate => L-Glutamate. L-Aspartate + 2-Oxoglutarate <=> Oxaloacetate + L-Glutamate (R00355, EC 2.6.1.1). Catalysed by aspartate aminotransferase: HSM_1307.

[Compounds on the reference map, across all species]
CO2; Ammonia; L-Glutamate; 2-Oxoglutarate; L-Aspartate; L-Arginine; L-Glutamine; L-Ornithine; Urea; Fumarate; Carbamoyl phosphate; HCO3-; L-Citrulline; N-Acetylornithine; N-Acetyl-L-glutamate; Urea-1-carboxylate; N-Acetyl-L-glutamate 5-semialdehyde; N-(L-Arginino)succinate; N-Acetyl-L-glutamate 5-phosphate; N-Acetyl-L-citrulline; LysW-L-glutamate; LysW-L-glutamyl 5-phosphate; LysW-L-glutamate 5-semialdehyde; LysW-L-ornithine

[Related pathways]
* Citrate cycle (TCA cycle); Pyrimidine metabolism; Alanine, aspartate and glutamate metabolism; Arginine and proline metabolism; D-Amino acid metabolism; Nitrogen metabolism
